Organism: Salmonella enterica subsp. arizonae. Proteins placed by automatic annotation (unreviewed entries).

Sub-pathway: GDP-alpha-D-mannose from alpha-D-mannose 1-phosphate (GTP route)
Step 1 of 1: mannose-1-phosphate guanylyltransferase (EC 2.7.7.13). Genes: manC (B8R3F7), manC (NCTC7307_02103, A0A2X4TMF7)
  alpha-D-mannose 1-phosphate + GTP + H(+) = GDP-alpha-D-mannose + diphosphate [RHEA:15229]

Pathway: GDP-alpha-D-mannose biosynthesis (nucleotide-sugar biosynthesis) in Salmonella enterica subsp. arizonae.
